RNA degradation - Trinickia caryophylli
KEGG pathway tcar03018
Organism: Trinickia caryophylli (Prokaryotes > Bacteria > Betaproteobacteria > Trinickia)
Genes are placed on KEGG's reference pathway by orthology. The organism may not use every step.
Class: Genetic Information Processing > Folding, sorting and degradation

[Genes]
- U0034_06815: RNA pyrophosphohydrolase [K08311; EC 3.6.1.-]
- U0034_15850: Rne/Rng family ribonuclease [K08300; EC 3.1.26.12]
- eno (U0034_02695): phosphopyruvate hydratase [K01689; EC 4.2.1.11]
- pnp (U0034_15405): polyribonucleotide nucleotidyltransferase [K00962; EC 2.7.7.8]
- U0034_12765: DEAD/DEAH box helicase [K11927; EC 5.6.2.7]
- U0034_15070: DEAD/DEAH box helicase [K11927; EC 5.6.2.7]
- rnr (U0034_18775): ribonuclease R [K12573; EC 3.1.13.1]
- recQ (U0034_08110): DNA helicase RecQ [K03654; EC 5.6.2.4]
- rho (U0034_19265): transcription termination factor Rho [K03628]
- dnaK (U0034_05995): molecular chaperone DnaK [K04043]
- groL (U0034_05110): chaperonin GroEL [K04077; EC 5.6.1.7]
- groL (U0034_22720): chaperonin GroEL [K04077; EC 5.6.1.7]
- hfq (U0034_00050): RNA chaperone Hfq [K03666]
- hfq (U0034_18380): RNA chaperone Hfq [K03666]
- ppk1 (U0034_03910): polyphosphate kinase 1 [K00937; EC 2.7.4.1]
- ppk2 (U0034_24290): polyphosphate kinase 2 [K22468; EC 2.7.4.34]
- pcnB (U0034_05965): polynucleotide adenylyltransferase PcnB [K00970; EC 2.7.7.19]
